1,6-anhydro-N-acetylmuramate degradation in Mesorhizobium atlanticum

Class: Amino-sugar metabolism. Proteins placed by automatic annotation (unreviewed entries).

Member: anhydro-N-acetylmuramic acid kinase (EC 2.7.1.170). Genes: anmK (DPM35_04310, A0A330H358)
  1,6-anhydro-N-acetyl-beta-muramate + ATP + H2O = N-acetyl-D-muramate 6-phosphate + ADP + H(+) [RHEA:24952]
